One subsystem of EMBL GEMs Micromonospora avicenniae DSM 45758, a genome-scale metabolic model of Micromonospora avicenniae DSM 45758: 3 reactions and 5 genes.
The model file names no subsystems; reactions are grouped by the subsystem or pathway that their identifiers have in BiGG, VMH, KEGG or MetaCyc, so a group may be only a fragment of its pathway.

1. HSDx, EC 1.1.1.3
   L-Homoserine + NAD+ ⇌ L-Aspartate 4-semialdehyde + H+ + NADH  (cytosol)
   Genes: WP_084753034.1

2. L-allo-Threonine Aldolase, EC 4.1.2.5
   L-Allo-threonine → Acetaldehyde + Glycine  (cytosol)
   Genes: WP_076466535.1 or WP_076467934.1 or WP_076472246.1 or WP_076472668.1

3. Threonine aldolase, EC 4.1.2.5
   L-Threonine → Acetaldehyde + Glycine  (cytosol)
   Genes: WP_076466535.1 or WP_076467934.1 or WP_076472246.1 or WP_076472668.1

Genes: WP_084753034.1, WP_076466535.1, WP_076467934.1, WP_076472246.1, WP_076472668.1

Subsystem: Glycine, serine, alanine, and threonine metabolism